Hydrolases: acting on carbon-carbon bonds (EC 3.7) in the metabolic network rhea_RAT of Rattus norvegicus (Rat)

- kynureninase: L-alanine + 3-hydroxyanthranilate + H(+) <=> 3-hydroxy-L-kynurenine + H2O [generic compartment 1]. Genes: Kynu. EC 3.7.1.3
- kynureninase: L-alanine + anthranilate + H(+) <=> L-kynurenine + H2O [generic compartment 1]. Genes: Kynu. EC 3.7.1.3
- acylpyruvate hydrolase: H(+) + pyruvate + fumarate <=> 3-fumarylpyruvate + H2O [generic compartment 1]. Genes: Fahd1. EC 3.7.1.5
- acylpyruvate hydrolase: pyruvate + a carboxylate <=> a 3-acylpyruvate + H2O [generic compartment 1]. Genes: Fahd1. EC 3.7.1.5
- acylpyruvate hydrolase: acetylpyruvate + H2O <=> H(+) + pyruvate + acetate [generic compartment 1]. Genes: Fahd1. EC 3.7.1.5
- fumarylacetoacetase: 4-fumarylacetoacetate + H2O <=> H(+) + acetoacetate + fumarate [generic compartment 1]. Genes: Fah. EC 3.7.1.2
